Cellular respiration > oxidative phosphorylation > ATP synthase complex > peripheral MF1 subcomplex
Micromonas commoda, MapMan bin assignment (PLAZA 5.0)

Identifier: 2.4.6.2
Parent bin: Cellular respiration > oxidative phosphorylation > ATP synthase complex
Child terms with annotated genes: Cellular respiration > oxidative phosphorylation > ATP synthase complex > peripheral MF1 subcomplex > subunit alpha (1); Cellular respiration > oxidative phosphorylation > ATP synthase complex > peripheral MF1 subcomplex > subunit beta (1); Cellular respiration > oxidative phosphorylation > ATP synthase complex > peripheral MF1 subcomplex > subunit gamma (1); Cellular respiration > oxidative phosphorylation > ATP synthase complex > peripheral MF1 subcomplex > subunit delta/OSCP (1); Cellular respiration > oxidative phosphorylation > ATP synthase complex > peripheral MF1 subcomplex > subunit delta_ (1); Cellular respiration > oxidative phosphorylation > ATP synthase complex > peripheral MF1 subcomplex > subunit epsilon (1)

Cellular respiration > oxidative phosphorylation > ATP synthase complex > peripheral MF1 subcomplex > subunit alpha (1):
MCO10G241

Cellular respiration > oxidative phosphorylation > ATP synthase complex > peripheral MF1 subcomplex > subunit beta (1):
MCO01G748

Cellular respiration > oxidative phosphorylation > ATP synthase complex > peripheral MF1 subcomplex > subunit gamma (1):
MCO01G597

Cellular respiration > oxidative phosphorylation > ATP synthase complex > peripheral MF1 subcomplex > subunit delta/OSCP (1):
MCO05G116

Cellular respiration > oxidative phosphorylation > ATP synthase complex > peripheral MF1 subcomplex > subunit delta_ (1):
- MCO10G364

Cellular respiration > oxidative phosphorylation > ATP synthase complex > peripheral MF1 subcomplex > subunit epsilon (1):
- MCO11G253
